Tyrosine metabolism in Turicibacter sanguinis ERR1022367
Subsystem of AGORA2 Turicibacter sanguinis ERR1022367, a genome-scale metabolic model of Turicibacter sanguinis ERR1022367, version 2.01. It holds 3 reactions and 4 genes.

1. prephenate dehydrogenase, EC 1.3.1.12
   NAD+ + Prephenate => 3-(4-hydroxyphenyl)pyruvate + CO2 + NADH  (cytosol)
   Genes: ERR1022367.contigs.RAST.CDS.912
   MetaNetX MNXR4402

2. Tyrosine Transaminase, EC 2.6.1.1, 2.6.1.5, 2.6.1.57, 2.6.1.9
   2-Oxoglutarate + L-tyrosine <=> 3-(4-hydroxyphenyl)pyruvate + L-glutamate  (cytosol)
   Genes: ERR1022367.contigs.RAST.CDS.1179 or ERR1022367.contigs.RAST.CDS.1923 or ERR1022367.contigs.RAST.CDS.1866
   KEGG R00734; MetaNetX MNXR105000

3. PrephenateNADP+ oxidoreductase(decarboxylating), EC 1.3.1.13
   NADP+ + Prephenate => 3-(4-hydroxyphenyl)pyruvate + CO2 + NADPH  (cytosol)
   Genes: ERR1022367.contigs.RAST.CDS.912
   MetaNetX MNXR4403